Clusters of the STRING functional association network
Organism: Corchorus capsularis

ANK repeat: CCACVL1_30673, CCACVL1_29387, CCACVL1_28883, CCACVL1_28129, CCACVL1_28130, CCACVL1_28132, CCACVL1_28081, CCACVL1_27608, CCACVL1_27037, CCACVL1_25305, CCACVL1_24150, CCACVL1_23948, CCACVL1_21243, CCACVL1_21137, CCACVL1_20409, CCACVL1_20342, CCACVL1_20227, CCACVL1_18713, CCACVL1_18770, CCACVL1_18009, CCACVL1_18017, CCACVL1_18013, CCACVL1_17837, CCACVL1_17642, CCACVL1_17588, CCACVL1_17205, CCACVL1_17166, CCACVL1_16213, CCACVL1_12527, CCACVL1_12531, CCACVL1_12183, CCACVL1_10570, CCACVL1_08666, CCACVL1_07589, CCACVL1_05394, CCACVL1_05263, CCACVL1_04301, CCACVL1_04175, CCACVL1_03133, CCACVL1_02578, CCACVL1_01974, CCACVL1_01916, CCACVL1_01760, CCACVL1_00465
ANK repeat: CCACVL1_29387, CCACVL1_28883, CCACVL1_28129, CCACVL1_28130, CCACVL1_28132, CCACVL1_28081, CCACVL1_27608, CCACVL1_25305, CCACVL1_24150, CCACVL1_23948, CCACVL1_21243, CCACVL1_21137, CCACVL1_20342, CCACVL1_20227, CCACVL1_18713, CCACVL1_18770, CCACVL1_18009, CCACVL1_18017, CCACVL1_18013, CCACVL1_17837, CCACVL1_17588, CCACVL1_17205, CCACVL1_16213, CCACVL1_12183, CCACVL1_10570, CCACVL1_08666, CCACVL1_07589, CCACVL1_05394, CCACVL1_05263, CCACVL1_04301, CCACVL1_04175, CCACVL1_03133, CCACVL1_02578, CCACVL1_01974, CCACVL1_01916, CCACVL1_01760, CCACVL1_00465
ANK repeat: CCACVL1_29387, CCACVL1_28883, CCACVL1_28129, CCACVL1_28132, CCACVL1_28081, CCACVL1_25305, CCACVL1_24150, CCACVL1_23948, CCACVL1_21243, CCACVL1_21137, CCACVL1_20342, CCACVL1_18713, CCACVL1_18770, CCACVL1_18009, CCACVL1_18017, CCACVL1_18013, CCACVL1_17837, CCACVL1_17588, CCACVL1_17205, CCACVL1_12183, CCACVL1_10570, CCACVL1_08666, CCACVL1_07589, CCACVL1_05394, CCACVL1_04301, CCACVL1_04175, CCACVL1_03133, CCACVL1_02578, CCACVL1_01974, CCACVL1_01916, CCACVL1_00465
ANK repeat: CCACVL1_29387, CCACVL1_28883, CCACVL1_28132, CCACVL1_28081, CCACVL1_20342, CCACVL1_18770, CCACVL1_18009, CCACVL1_18017, CCACVL1_18013, CCACVL1_17588, CCACVL1_12183, CCACVL1_10570, CCACVL1_08666, CCACVL1_04301, CCACVL1_02578, CCACVL1_01916, CCACVL1_00465
ANK repeat: CCACVL1_28883, CCACVL1_28132, CCACVL1_20342, CCACVL1_18013, CCACVL1_17588, CCACVL1_12183, CCACVL1_10570, CCACVL1_08666, CCACVL1_04301, CCACVL1_02578, CCACVL1_01916, CCACVL1_00465
ANK repeat: CCACVL1_28132, CCACVL1_20342, CCACVL1_04301, CCACVL1_01916, CCACVL1_00465
Mixed, incl. KHA domain, and Acyl binding: CCACVL1_28129, CCACVL1_24150, CCACVL1_23948, CCACVL1_21243, CCACVL1_17837, CCACVL1_17205, CCACVL1_07589, CCACVL1_05394, CCACVL1_04175, CCACVL1_03133, CCACVL1_01974
Mixed, incl. Potassium channel, and Protein phosphatase 1 binding: CCACVL1_24150, CCACVL1_23948, CCACVL1_21243, CCACVL1_17205, CCACVL1_05394, CCACVL1_01974
Mixed, incl. Plasma membrane fusion, and Sigma-70 region 3: CCACVL1_27036, CCACVL1_24562, CCACVL1_20687, CCACVL1_15975, CCACVL1_07137
Mixed, incl. Rejection of pollen from other species, and Regulation of salicylic acid mediated signaling pathway: CCACVL1_30433, CCACVL1_29166, CCACVL1_27607, CCACVL1_23627, CCACVL1_18769, CCACVL1_18714, CCACVL1_14798, CCACVL1_12530
Mixed, incl. ERAD pathway, and Nuclear membrane reassembly: CCACVL1_30656, CCACVL1_27853, CCACVL1_27435, CCACVL1_27273, CCACVL1_27066, CCACVL1_26233, CCACVL1_25341, CCACVL1_24615, CCACVL1_24470, CCACVL1_24388, CCACVL1_23962, CCACVL1_23899, CCACVL1_22647, CCACVL1_22590, CCACVL1_22551, CCACVL1_22459, CCACVL1_22255, CCACVL1_19718, CCACVL1_18500, CCACVL1_18416, CCACVL1_17507, CCACVL1_17477, CCACVL1_17218, CCACVL1_17139, CCACVL1_16747, CCACVL1_16754, CCACVL1_15436, CCACVL1_15356, CCACVL1_15353, CCACVL1_14487, CCACVL1_14228, CCACVL1_13680, CCACVL1_13527, CCACVL1_13374, CCACVL1_13052, CCACVL1_12834, CCACVL1_11916, CCACVL1_11774, CCACVL1_10376, CCACVL1_09411, CCACVL1_08860, CCACVL1_08801, CCACVL1_08159, CCACVL1_08025, CCACVL1_08024, CCACVL1_07935, CCACVL1_07343, CCACVL1_06488, CCACVL1_05715, CCACVL1_04171, CCACVL1_02474, CCACVL1_01922, CCACVL1_01812, CCACVL1_01751, CCACVL1_01324
Mixed, incl. UBX domain, and VCP-NPL4-UFD1 AAA ATPase complex: CCACVL1_27066, CCACVL1_24470, CCACVL1_23962, CCACVL1_23899, CCACVL1_22647, CCACVL1_22590, CCACVL1_22459, CCACVL1_22255, CCACVL1_19718, CCACVL1_18500, CCACVL1_17507, CCACVL1_17477, CCACVL1_17218, CCACVL1_17139, CCACVL1_16747, CCACVL1_16754, CCACVL1_15356, CCACVL1_15353, CCACVL1_14228, CCACVL1_13680, CCACVL1_13527, CCACVL1_13374, CCACVL1_12834, CCACVL1_11916, CCACVL1_10376, CCACVL1_09411, CCACVL1_08801, CCACVL1_08159, CCACVL1_08025, CCACVL1_08024, CCACVL1_07935, CCACVL1_02474, CCACVL1_01922, CCACVL1_01812, CCACVL1_01324
Mixed, incl. UBX domain, and Nuclear membrane reassembly: CCACVL1_27066, CCACVL1_24470, CCACVL1_23962, CCACVL1_23899, CCACVL1_22590, CCACVL1_22459, CCACVL1_22255, CCACVL1_19718, CCACVL1_18500, CCACVL1_17477, CCACVL1_17218, CCACVL1_17139, CCACVL1_15356, CCACVL1_15353, CCACVL1_13527, CCACVL1_13374, CCACVL1_12834, CCACVL1_11916, CCACVL1_10376, CCACVL1_09411, CCACVL1_08801, CCACVL1_08159, CCACVL1_07935, CCACVL1_02474, CCACVL1_01922, CCACVL1_01812, CCACVL1_01324
Mixed, incl. UBX domain, and Ubiquitin fusion degradation protein Ufd1-like: CCACVL1_27066, CCACVL1_24470, CCACVL1_23962, CCACVL1_23899, CCACVL1_22590, CCACVL1_18500, CCACVL1_17477, CCACVL1_17218, CCACVL1_17139, CCACVL1_15356, CCACVL1_15353, CCACVL1_13374, CCACVL1_12834, CCACVL1_11916, CCACVL1_10376, CCACVL1_08801, CCACVL1_08159, CCACVL1_07935, CCACVL1_02474, CCACVL1_01922, CCACVL1_01812
Mixed, incl. Ubiquitin conjugation factor E4, and Ubiquitin fusion degradation protein Ufd1-like: CCACVL1_27066, CCACVL1_22590, CCACVL1_17477, CCACVL1_17139, CCACVL1_15353, CCACVL1_12834, CCACVL1_11916, CCACVL1_10376, CCACVL1_08801, CCACVL1_07935, CCACVL1_01812
Mixed, incl. Nuclear membrane reassembly, and Ubiquitin fusion degradation protein Ufd1-like: CCACVL1_22590, CCACVL1_17477, CCACVL1_17139, CCACVL1_12834, CCACVL1_07935
UBX domain, and Ufd1-like, Nn domain: CCACVL1_24470, CCACVL1_23962, CCACVL1_23899, CCACVL1_15356, CCACVL1_02474, CCACVL1_01922
UBA-like domain, and VCP-NPL4-UFD1 AAA ATPase complex: CCACVL1_16747, CCACVL1_16754, CCACVL1_14228, CCACVL1_13680, CCACVL1_08025, CCACVL1_08024
Mixed, incl. E3 ubiquitin-protein ligase RNF5/RNF185-like, and Sel1-like repeat: CCACVL1_30656, CCACVL1_27853, CCACVL1_27435, CCACVL1_27273, CCACVL1_26233, CCACVL1_25341, CCACVL1_24615, CCACVL1_24388, CCACVL1_22551, CCACVL1_18416, CCACVL1_15436, CCACVL1_14487, CCACVL1_13052, CCACVL1_11774, CCACVL1_08860, CCACVL1_07343, CCACVL1_06488, CCACVL1_05715, CCACVL1_04171, CCACVL1_01751
Mixed, incl. Sel1-like repeat, and Derlin: CCACVL1_27853, CCACVL1_27435, CCACVL1_27273, CCACVL1_25341, CCACVL1_24388, CCACVL1_18416, CCACVL1_15436, CCACVL1_14487, CCACVL1_11774, CCACVL1_07343, CCACVL1_05715, CCACVL1_04171, CCACVL1_01751
Mixed, incl. Derlin, and Sel1-like repeat: CCACVL1_25341, CCACVL1_18416, CCACVL1_15436, CCACVL1_14487, CCACVL1_11774, CCACVL1_07343, CCACVL1_04171
Anaphase-promoting complex-dependent catabolic process, and Inactivation of APC/C via direct inhibition of the APC/C complex: CCACVL1_30649, CCACVL1_30461, CCACVL1_28733, CCACVL1_28425, CCACVL1_28295, CCACVL1_28253, CCACVL1_28140, CCACVL1_27311, CCACVL1_26157, CCACVL1_25831, CCACVL1_25597, CCACVL1_25146, CCACVL1_24561, CCACVL1_24182, CCACVL1_23129, CCACVL1_22643, CCACVL1_19969, CCACVL1_19885, CCACVL1_19658, CCACVL1_18163, CCACVL1_17083, CCACVL1_17050, CCACVL1_16489, CCACVL1_15575, CCACVL1_14962, CCACVL1_14079, CCACVL1_13735, CCACVL1_12324, CCACVL1_11824, CCACVL1_11575, CCACVL1_11536, CCACVL1_10142, CCACVL1_08737, CCACVL1_08370, CCACVL1_07709, CCACVL1_07681, CCACVL1_07468, CCACVL1_06561, CCACVL1_05823, CCACVL1_03672, CCACVL1_03418, CCACVL1_02384, CCACVL1_00606, CCACVL1_00134
Anaphase-promoting complex-dependent catabolic process, and Inactivation of APC/C via direct inhibition of the APC/C complex: CCACVL1_30649, CCACVL1_30461, CCACVL1_28733, CCACVL1_28425, CCACVL1_28295, CCACVL1_28140, CCACVL1_27311, CCACVL1_26157, CCACVL1_25831, CCACVL1_25597, CCACVL1_25146, CCACVL1_24561, CCACVL1_24182, CCACVL1_23129, CCACVL1_22643, CCACVL1_19969, CCACVL1_19658, CCACVL1_18163, CCACVL1_17083, CCACVL1_17050, CCACVL1_16489, CCACVL1_15575, CCACVL1_14962, CCACVL1_14079, CCACVL1_13735, CCACVL1_11824, CCACVL1_11575, CCACVL1_11536, CCACVL1_10142, CCACVL1_08370, CCACVL1_07709, CCACVL1_07681, CCACVL1_07468, CCACVL1_06561, CCACVL1_05823, CCACVL1_03672, CCACVL1_03418, CCACVL1_02384, CCACVL1_00606
Anaphase-promoting complex-dependent catabolic process, and Inactivation of APC/C via direct inhibition of the APC/C complex: CCACVL1_30649, CCACVL1_28425, CCACVL1_28295, CCACVL1_28140, CCACVL1_26157, CCACVL1_25831, CCACVL1_25597, CCACVL1_25146, CCACVL1_24561, CCACVL1_24182, CCACVL1_23129, CCACVL1_22643, CCACVL1_19969, CCACVL1_19658, CCACVL1_18163, CCACVL1_17083, CCACVL1_17050, CCACVL1_16489, CCACVL1_15575, CCACVL1_14962, CCACVL1_13735, CCACVL1_11824, CCACVL1_11575, CCACVL1_11536, CCACVL1_10142, CCACVL1_07709, CCACVL1_07681, CCACVL1_07468, CCACVL1_06561, CCACVL1_05823, CCACVL1_03672, CCACVL1_03418, CCACVL1_02384, CCACVL1_00606
Inactivation of APC/C via direct inhibition of the APC/C complex, and The WD repeat Cdc20/Fizzy family: CCACVL1_30649, CCACVL1_28425, CCACVL1_28295, CCACVL1_28140, CCACVL1_26157, CCACVL1_25831, CCACVL1_25597, CCACVL1_25146, CCACVL1_24561, CCACVL1_24182, CCACVL1_22643, CCACVL1_19658, CCACVL1_18163, CCACVL1_17083, CCACVL1_16489, CCACVL1_15575, CCACVL1_14962, CCACVL1_11824, CCACVL1_11575, CCACVL1_10142, CCACVL1_07709, CCACVL1_07681, CCACVL1_07468, CCACVL1_06561, CCACVL1_03672, CCACVL1_03418, CCACVL1_02384, CCACVL1_00606
Inactivation of APC/C via direct inhibition of the APC/C complex, and Mad3/Bub1 homology region 1: CCACVL1_30649, CCACVL1_28425, CCACVL1_28140, CCACVL1_26157, CCACVL1_25831, CCACVL1_25597, CCACVL1_25146, CCACVL1_24561, CCACVL1_24182, CCACVL1_22643, CCACVL1_18163, CCACVL1_17083, CCACVL1_16489, CCACVL1_15575, CCACVL1_14962, CCACVL1_11824, CCACVL1_07709, CCACVL1_07681, CCACVL1_06561, CCACVL1_03672, CCACVL1_03418, CCACVL1_02384, CCACVL1_00606
Inactivation of APC/C via direct inhibition of the APC/C complex: CCACVL1_30649, CCACVL1_28425, CCACVL1_28140, CCACVL1_26157, CCACVL1_25597, CCACVL1_24561, CCACVL1_24182, CCACVL1_22643, CCACVL1_18163, CCACVL1_17083, CCACVL1_16489, CCACVL1_15575, CCACVL1_14962, CCACVL1_11824, CCACVL1_06561, CCACVL1_03672, CCACVL1_02384, CCACVL1_00606
Metaphase/anaphase transition of cell cycle, and Protein K11-linked ubiquitination: CCACVL1_30649, CCACVL1_28425, CCACVL1_28140, CCACVL1_26157, CCACVL1_22643, CCACVL1_16489, CCACVL1_15575, CCACVL1_14962, CCACVL1_11824, CCACVL1_06561, CCACVL1_02384
Protein K11-linked ubiquitination: CCACVL1_30649, CCACVL1_26157, CCACVL1_16489, CCACVL1_15575, CCACVL1_06561, CCACVL1_02384
Spindle checkpoint signaling, and Ribonuclease H1, N-terminal domain superfamily: CCACVL1_25597, CCACVL1_24561, CCACVL1_24182, CCACVL1_17083, CCACVL1_03672
Cyclin binding, and Cyclin A/B-like: CCACVL1_30463, CCACVL1_29247, CCACVL1_25211, CCACVL1_22287, CCACVL1_19824, CCACVL1_12206, CCACVL1_11790, CCACVL1_10826, CCACVL1_09339, CCACVL1_06295, CCACVL1_06226, CCACVL1_04455
Cytosolic small ribosomal subunit: CCACVL1_30677, CCACVL1_30328, CCACVL1_28819, CCACVL1_28023, CCACVL1_27690, CCACVL1_22363, CCACVL1_21486, CCACVL1_19317, CCACVL1_18812, CCACVL1_17072, CCACVL1_16049, CCACVL1_13563, CCACVL1_12792, CCACVL1_11984, CCACVL1_11293, CCACVL1_11256, CCACVL1_10597, CCACVL1_09505, CCACVL1_07559, CCACVL1_06961, CCACVL1_06222, CCACVL1_02790, CCACVL1_01998
Cyclin binding, and Cyclin A/B-like: CCACVL1_29247, CCACVL1_12206, CCACVL1_11790, CCACVL1_09339, CCACVL1_06295
Catabolite repression, and Negative regulation of meiotic nuclear division: CCACVL1_28944, CCACVL1_26755, CCACVL1_25711, CCACVL1_22885, CCACVL1_17739
Cytosolic small ribosomal subunit: CCACVL1_30677, CCACVL1_28023, CCACVL1_27690, CCACVL1_22363, CCACVL1_21486, CCACVL1_19317, CCACVL1_18812, CCACVL1_17072, CCACVL1_16049, CCACVL1_13563, CCACVL1_12792, CCACVL1_11293, CCACVL1_11256, CCACVL1_10597, CCACVL1_09505, CCACVL1_07559, CCACVL1_06222, CCACVL1_02790
Mixed, incl. Microtubule motor activity, and Condensin complex: CCACVL1_30789, CCACVL1_30775, CCACVL1_30270, CCACVL1_30271, CCACVL1_30129, CCACVL1_28501, CCACVL1_28478, CCACVL1_28059, CCACVL1_26682, CCACVL1_26640, CCACVL1_26515, CCACVL1_26516, CCACVL1_26413, CCACVL1_26072, CCACVL1_25677, CCACVL1_25061, CCACVL1_24117, CCACVL1_23862, CCACVL1_22188, CCACVL1_21594, CCACVL1_21227, CCACVL1_20780, CCACVL1_20424, CCACVL1_20309, CCACVL1_19975, CCACVL1_17628, CCACVL1_16760, CCACVL1_15493, CCACVL1_15197, CCACVL1_14316, CCACVL1_14044, CCACVL1_13787, CCACVL1_13770, CCACVL1_13282, CCACVL1_13281, CCACVL1_12912, CCACVL1_12236, CCACVL1_11990, CCACVL1_11357, CCACVL1_11320, CCACVL1_09944, CCACVL1_09079, CCACVL1_09009, CCACVL1_08490, CCACVL1_08322, CCACVL1_07961, CCACVL1_06928, CCACVL1_06845, CCACVL1_05824, CCACVL1_05725, CCACVL1_05468, CCACVL1_05387, CCACVL1_05184, CCACVL1_05129, CCACVL1_04826, CCACVL1_03590, CCACVL1_03201, CCACVL1_01594, CCACVL1_00192
Mixed, incl. Kinesin motor domain, and Condensin complex: CCACVL1_30789, CCACVL1_30775, CCACVL1_30270, CCACVL1_30271, CCACVL1_30129, CCACVL1_28501, CCACVL1_28478, CCACVL1_28059, CCACVL1_26682, CCACVL1_26515, CCACVL1_26516, CCACVL1_26413, CCACVL1_26072, CCACVL1_25677, CCACVL1_25061, CCACVL1_24117, CCACVL1_23862, CCACVL1_22188, CCACVL1_21594, CCACVL1_21227, CCACVL1_20780, CCACVL1_20424, CCACVL1_20309, CCACVL1_19975, CCACVL1_17628, CCACVL1_16760, CCACVL1_15197, CCACVL1_14316, CCACVL1_14044, CCACVL1_13787, CCACVL1_13770, CCACVL1_13282, CCACVL1_13281, CCACVL1_12912, CCACVL1_11990, CCACVL1_11357, CCACVL1_11320, CCACVL1_09944, CCACVL1_09079, CCACVL1_08490, CCACVL1_08322, CCACVL1_07961, CCACVL1_06928, CCACVL1_06845, CCACVL1_05824, CCACVL1_05725, CCACVL1_05468, CCACVL1_05387, CCACVL1_05184, CCACVL1_05129, CCACVL1_03201, CCACVL1_01594, CCACVL1_00192
Mitotic sister chromatid segregation, and Kinesin-like protein: CCACVL1_30789, CCACVL1_30775, CCACVL1_30270, CCACVL1_30271, CCACVL1_28501, CCACVL1_28478, CCACVL1_28059, CCACVL1_26682, CCACVL1_26515, CCACVL1_26516, CCACVL1_26413, CCACVL1_26072, CCACVL1_25677, CCACVL1_25061, CCACVL1_24117, CCACVL1_23862, CCACVL1_22188, CCACVL1_21594, CCACVL1_21227, CCACVL1_20424, CCACVL1_20309, CCACVL1_17628, CCACVL1_16760, CCACVL1_15197, CCACVL1_14316, CCACVL1_14044, CCACVL1_13787, CCACVL1_13770, CCACVL1_13282, CCACVL1_13281, CCACVL1_11990, CCACVL1_11357, CCACVL1_09944, CCACVL1_09079, CCACVL1_08490, CCACVL1_08322, CCACVL1_07961, CCACVL1_06928, CCACVL1_06845, CCACVL1_05824, CCACVL1_05725, CCACVL1_05468, CCACVL1_05387, CCACVL1_05184, CCACVL1_05129, CCACVL1_03201, CCACVL1_01594
Mixed, incl. Mitotic sister chromatid segregation, and SEPARIN core domain: CCACVL1_30789, CCACVL1_30775, CCACVL1_30271, CCACVL1_28501, CCACVL1_28478, CCACVL1_26682, CCACVL1_26515, CCACVL1_26516, CCACVL1_25677, CCACVL1_25061, CCACVL1_21594, CCACVL1_20424, CCACVL1_20309, CCACVL1_17628, CCACVL1_15197, CCACVL1_14316, CCACVL1_13787, CCACVL1_13770, CCACVL1_13282, CCACVL1_13281, CCACVL1_11357, CCACVL1_08322, CCACVL1_07961, CCACVL1_06845, CCACVL1_05824, CCACVL1_05725, CCACVL1_05387, CCACVL1_05184, CCACVL1_03201, CCACVL1_01594
Mixed, incl. NMS complex, and Mitotic spindle: CCACVL1_30775, CCACVL1_30271, CCACVL1_26682, CCACVL1_25677, CCACVL1_25061, CCACVL1_21594, CCACVL1_20424, CCACVL1_20309, CCACVL1_17628, CCACVL1_15197, CCACVL1_14316, CCACVL1_13770, CCACVL1_13282, CCACVL1_13281, CCACVL1_08322, CCACVL1_05824, CCACVL1_05387, CCACVL1_05184, CCACVL1_03201, CCACVL1_01594
